LPS lipid A biosynthesis in Alteromonas hispanica

Class: Bacterial outer membrane biogenesis. Proteins placed by automatic annotation (unreviewed entries).

Member: glucosamine-1-phosphate N-acetyltransferase (EC 2.3.1.157); UDP-N-acetylglucosamine diphosphorylase (EC 2.7.7.23). Genes: glmU (GTW09_06760, A0A6L9MSL8)
  alpha-D-glucosamine 1-phosphate + acetyl-CoA = N-acetyl-alpha-D-glucosamine 1-phosphate + CoA + H(+) [RHEA:13725]
  N-acetyl-alpha-D-glucosamine 1-phosphate + UTP + H(+) = UDP-N-acetyl-alpha-D-glucosamine + diphosphate [RHEA:13509]
Member: UDP-3-O-(3-hydroxymyristoyl)glucosamine N-acyltransferase (EC 2.3.1.191). Genes: lpxD (GTW09_08045, A0A6L9MTS8)
  a UDP-3-O-[(3R)-3-hydroxyacyl]-alpha-D-glucosamine + a (3R)-hydroxyacyl-[ACP] = a UDP-2-N,3-O-bis[(3R)-3-hydroxyacyl]-alpha-D-glucosamine + holo-[ACP] + H(+) [RHEA:53836]
Member: lipid-A-disaccharide synthase (EC 2.4.1.182). Genes: lpxB (GTW09_03605, A0A6L9MR13)
  a lipid X + a UDP-2-N,3-O-bis[(3R)-3-hydroxyacyl]-alpha-D-glucosamine = a lipid A disaccharide + UDP + H(+) [RHEA:67828]
